# RNA polymerase - Takifugu rubripes (torafugu)
KEGG pathway tru03020
Organism: Takifugu rubripes (torafugu) (Eukaryotes > Animals > Fishes > other Teleostei)
Projected from a reference pathway through KEGG orthologs, so not all of it need apply to this organism.
Class: Genetic Information Processing > Transcription

Genes
* polr1a (101078654): DNA-directed RNA polymerase I subunit RPA1 [K02999; EC 2.7.7.6]
* polr1h (101073187): DNA-directed RNA polymerase I subunit RPA12 [K03000]
* polr1b (101069107): DNA-directed RNA polymerase I subunit RPA2 [K03002; EC 2.7.7.6]
* 115248706: DNA-directed RNA polymerase I subunit RPA2-like [K03002; EC 2.7.7.6]
* polr1f (101068017): DNA-directed RNA polymerase I subunit RPA43 [K03004]
* polr1e (101074006): DNA-directed RNA polymerase I subunit RPA49 [K03005]
* polr2a (101067103): DNA-directed RNA polymerase II subunit RPB1 [K03006; EC 2.7.7.6]
* polr2l (101065823): DNA-directed RNA polymerases I, II, and III subunit RPABC5 [K03007]
* polr2j (101066975): DNA-directed RNA polymerase II subunit RPB11-a [K03008]
* polr2k (101074353): DNA-directed RNA polymerases I, II, and III subunit RPABC4 isoform X1 [K03009]
* 101064446: LOW QUALITY PROTEIN: DNA-directed RNA polymerase II subunit RPB2 [K03010; EC 2.7.7.6]
* 101074162: DNA-directed RNA polymerase II subunit RPB2 [K03010; EC 2.7.7.6]
* polr2c (101068752): DNA-directed RNA polymerase II subunit RPB3 [K03011]
* polr2d (101078995): DNA-directed RNA polymerase II subunit RPB4 [K03012]
* polr2eb (101073703): DNA-directed RNA polymerases I, II, and III subunit RPABC1 [K03013]
* polr2f (101071651): DNA-directed RNA polymerases I, II, and III subunit RPABC2 [K03014]
* polr2g (101070530): DNA-directed RNA polymerase II subunit RPB7 [K03015]
* polr2h (101079851): DNA-directed RNA polymerases I, II, and III subunit RPABC3 [K03016]
* polr2i (101071441): DNA-directed RNA polymerase II subunit RPB9 isoform X1 [K03017]
* polr3a (101079573): DNA-directed RNA polymerase III subunit RPC1 [K03018; EC 2.7.7.6]
* polr3k (101065513): DNA-directed RNA polymerase III subunit RPC11 [K03019]
* polr1d (101078026): DNA-directed RNA polymerases I and III subunit RPAC2 [K03020]
* polr3b (101079289): DNA-directed RNA polymerase III subunit RPC2 [K03021; EC 2.7.7.6]
* polr3c (101064406): DNA-directed RNA polymerase III subunit RPC3 [K03023]
* polr3glb (101077403): DNA-directed RNA polymerase III subunit RPC7 [K03024]
* polr3g (101078872): DNA-directed RNA polymerase III subunit RPC7 [K03024]
* polr3f (101076367): DNA-directed RNA polymerase III subunit RPC6 [K03025]
* 101069337: DNA-directed RNA polymerase III subunit RPC4 [K03026]
* polr3d (101070316): DNA-directed RNA polymerase III subunit RPC4 [K03026]
* polr1c (101068882): DNA-directed RNA polymerases I and III subunit RPAC1 [K03027]
* 115248704: DNA-directed RNA polymerases I and III subunit RPAC1 [K03027]
* polr3e (101076618): DNA-directed RNA polymerase III subunit RPC5 [K14721]
* polr2m (105417294): DNA-directed RNA polymerase II subunit GRINL1A [K21987]
* crcp (105416206): DNA-directed RNA polymerase III subunit RPC9 [K25304]
* polr1g (105417093): DNA-directed RNA polymerase I subunit RPA34 [K25436]
